Integrated stress response (ISR) signaling pathway - Nitrosomonas eutropha
KEGG pathway net04156
Organism: Nitrosomonas eutropha (Prokaryotes > Bacteria > Betaproteobacteria > Nitrosomonas)
Derived from the reference map by orthology, which does not show that the pathway is active here.
Class: Cellular Processes > Cell growth and death

[Genes]
Neut_0412: chaperone protein DnaK [K04043]
Neut_0206: chaperonin GroEL [K04077; EC 5.6.1.7]
Neut_0937: heat shock protein Hsp90 [K04079]
